Aromatic amino acid biosynthesis in Fictibacillus phosphorivorans G25-29

Genome GCF_001629705.1 (Bacilli); 17 of 23 orthologous groups present.

- AroGA, 3-deoxy-D-arabino-heptulosonate 7-phosphate (DAHP) synthase (COG2876; EC 2.5.1.54): ABE65_RS09685 (WP_066394116.1, 359 aa), ABE65_RS15755 (WP_066396865.1, 362 aa)
- AroB, 3-dehydroquinate synthetase (COG0337; EC 4.2.3.4): ABE65_RS09695 (WP_066394120.1, 360 aa)
- AroQ, 3-dehydroquinate dehydratase (COG0757; EC 4.2.1.10): ABE65_RS13870 (WP_066396045.1, 150 aa)
- AroE, Shikimate 5-dehydrogenase (COG0169; EC 1.1.1.25): ABE65_RS14560 (WP_066396356.1, 275 aa)
- AroK, Shikimate kinase (COG0703; EC 2.7.1.71): ABE65_RS13950 (WP_197480305.1, 172 aa)
- AroA, 5-enolpyruvylshikimate-3-phosphate synthase (COG0128; EC 2.5.1.19): ABE65_RS09705 (WP_066394127.1, 427 aa)
- AroC, Chorismate synthase (COG0082; EC 4.2.3.5): ABE65_RS09690 (WP_066394119.1, 389 aa)
- PheA, Chorismate mutase (COG1605; EC 5.4.99.5): ABE65_RS09685 (WP_066394116.1, 359 aa), ABE65_RS15755 (WP_066396865.1, 362 aa)
- PheA2, Prephenate dehydratase (COG0077; EC 4.2.1.51): ABE65_RS06030 (WP_066392411.1, 274 aa)
- TyrA, Prephenate dehydrogenase (COG0287; EC 1.3.1.12): ABE65_RS09700 (WP_066394121.1, 365 aa)
- TrpE, Anthranilate/para-aminobenzoate synthases component I (COG0147): ABE65_RS00380 (WP_156499227.1, 473 aa), ABE65_RS17225 (WP_066397602.1, 510 aa)
- PabA, Anthranilate/para-aminobenzoate synthase component II (glutamine amidotransferase) (COG0512): ABE65_RS00385 (WP_066390572.1, 198 aa)
- TrpD, Anthranilate phosphoribosyltransferase glycosyltransferase domain (COG0547; EC 2.4.2.18): ABE65_RS13085 (WP_066395659.1, 342 aa)
- TrpF, Phosphoribosylanthranilate isomerase (COG0135; EC 5.3.1.24): ABE65_RS13075 (WP_066395655.1, 210 aa)
- TrpC, Indole-3-glycerol phosphate synthase (COG0134; EC 4.1.1.48): ABE65_RS13080 (WP_066395657.1, 258 aa)
- TrpA, Tryptophan synthase alpha chain (COG0159; EC 4.2.1.20): ABE65_RS13065 (WP_066395651.1, 268 aa)
- TrpB, Tryptophan synthase beta chain (COG0133; EC 4.2.1.20): ABE65_RS13070 (WP_066395653.1, 402 aa)
Not found in this genome: AroG1 (COG0722), AroG2 (COG3200), AroD (COG0710), AroK2 (COG1685), AroH (COG4401), TrpB2 (COG1350)
